Organism: Natrialba magadii ATCC 43099, genome GCF_000025625.1 (Euryarchaeota); 2 of 8 orthologous groups of one pathway present.

- SNZ1, Pyridoxal 5'-phosphate synthase subunit PdxS (COG0214; EC 4.3.3.6): NMAG_RS05980 (WP_004217150.1, 302 aa)
- SNZ2, Pyridoxal 5'-phosphate synthase subunit PdxT (glutamine amidotransferase) (COG0311; EC 4.3.3.6): NMAG_RS07505 (WP_004217420.1, 206 aa)
Not found in this genome: PdxB (COG1052), dxs (COG1154), pdxA (COG1995), pdxJ (COG0854), pdxK (COG2240), pdxH (COG0259)

Pathway or system: Pyridoxal phosphate biosynthesis.
